TRNA-queuosine biosynthesis in Aeromicrobium endophyticum

Class: tRNA modification. Proteins placed by automatic annotation (unreviewed entries).

Member: tRNA-guanosine(34) preQ1 transglycosylase (EC 2.4.2.29). Genes: tgt (DX116_12155, A0A371P2X1)
  7-aminomethyl-7-carbaguanine + guanosine(34) in tRNA = 7-aminomethyl-7-carbaguanosine(34) in tRNA + guanine [RHEA:24104]
